UDP-β-L-rhamnose biosynthesis

Organism: Corchorus capsularis
Source: CcapsularisCyc enzyme list, placed on PMN pathways by enzyme name (computationally predicted pathway/genome database)

Identifier: PWY-3261
Synonyms: UDP-L-rhamnose biosynthesis
Pathway class: UDP-sugar Biosynthesis
Part of: UDP-sugars interconversion
Evidence in the reference record: computational

Summary (from the reference record of this pathway):
General Information: L-Rhamnose is a component of the plant cell wall pectic polysaccharides rhamnogalacturonan I and rhamnogalacturonan II and is also present in diverse secondary metabolites incliding anthocyanins, flavonoids and triterpenoids. Rhamnosyl transferases have been shown to utilize UDP-β-L-rhamnose as the donor substrate [PMID 1939145, 15020741], although in mung bean (Vigna radiata), both dTDP-β-L-Rhamnose and UDP-β-L-rhamnose were reported to act as sugar donors for the rhamnosylation of flavonoids [PMID 13864832]. In general UDP-D-glucose is used in plants rather than dTDP-D-glucose as a precursor in the de novo synthesis of L-rhamnose. Pathway Characteristics: Although the biosynthesis of UDP-L-rhamnose from UDP-D-glucose in Arabidopsis is thought to occur in one step through trifunctional enzymes (see reaction UDP-α-D-glucose + NADPH + H+ = UDP-L-rhamnose + NADP+ + H2O) [PMID 11554483], a second route has been postulated which presumes two enzymatic steps: first the conversion of UDP-D-glucose into UDP-4-keto-6-deoxy-L-mannose via an unidentified UDP-D-glucose-4,6-dehydratase followed by a final conversion to UDP-L-rhamnose via NRS/ER, an enzyme which has been shown to be able to catalyse in vitro the conversion of UDP-4-keto-6-deoxy-L-mannose into UDP-L-rhamnose [PMID 15020741]. To date RHM1 (a paralog of MUM4 which has been postulated to have the trifunctional activity mention hereabove) has been shown to possess a dehydratase domain that can catalyze the conversion of UDP-D-glucose into the reaction intermediate UDP-4-dehydro-6-deoxy-D-glucose; the enzyme could not however be fully expressed in E. coli [PMID 16766693].

Steps:
1. UDP-α-D-glucose => H2O + UDP-4-dehydro-6-deoxy-α-D-glucose (EC 4.2.1.76; UDP-GLUCOSE-46-DEHYDRATASE-RXN)
   enzyme: UDP-glucose 4,6-dehydratase, encoded by CCACVL1_09774, CCACVL1_23494, CCACVL1_14866, CCACVL1_16543
2. UDP-4-dehydro-6-deoxy-α-D-glucose <=> UDP-4-dehydro-β-L-rhamnose (EC 5.1.3; RXN-18332)
   enzyme: UDP-4-dehydro-6-deoxy-alpha-D-glucose 3,5-epimerase, encoded by CCACVL1_10281, CCACVL1_07715, CCACVL1_07716, CCACVL1_07717, CCACVL1_07718, CCACVL1_07719, CCACVL1_07720, CCACVL1_09774, CCACVL1_23494, CCACVL1_14866, CCACVL1_16543
3. UDP-4-dehydro-β-L-rhamnose + NADPH + H+ => UDP-β-L-rhamnose + NADP+ (EC 1.1.1; RXN-10740)
   enzyme: UDP-4-keto-rhamnose-4-keto-reductase, encoded by CCACVL1_10281, CCACVL1_07715, CCACVL1_07716, CCACVL1_07717, CCACVL1_07718, CCACVL1_07719, CCACVL1_07720, CCACVL1_09774, CCACVL1_23494, CCACVL1_14866, CCACVL1_16543

Genes (11): CCACVL1_09774, CCACVL1_23494, CCACVL1_14866, CCACVL1_16543, CCACVL1_10281, CCACVL1_07715, CCACVL1_07716, CCACVL1_07717, CCACVL1_07718, CCACVL1_07719, CCACVL1_07720
